A KEGG organism pathway
Organism: Streptomyces poriferorum (Prokaryotes > Bacteria > Actinomycetota > Streptomyces)
Projected from a reference pathway through KEGG orthologs, so not all of it need apply to this organism.

Reaction sequence 1:
1. Propanoyl-CoA => (S)-Methylmalonyl-CoA. ATP + Propanoyl-CoA + HCO3- <=> ADP + Orthophosphate + (S)-Methylmalonyl-CoA (R01859, EC 6.4.1.3). Catalysed by acetyl-CoA/propionyl-CoA/long-chain acyl-CoA carboxylase, biotin carboxylase, biotin carboxyl carrier protein: P8A21_25130; propionyl-CoA/long-chain acyl-CoA carboxylase carboxyl transferase subunit: P8A21_25155; acyl-CoA carboxylase epsilon subunit: P8A21_25150.
2. (S)-Methylmalonyl-CoA => (R)-Methylmalonyl-CoA. (R)-Methylmalonyl-CoA <=> (S)-Methylmalonyl-CoA (R02765, EC 5.1.99.1). Catalysed by methylmalonyl-CoA/ethylmalonyl-CoA epimerase: mce (P8A21_27615).
3. (R)-Methylmalonyl-CoA <=> Succinyl-CoA (R00833, EC 5.4.99.2). Catalysed by methylmalonyl-CoA mutase: mutA (P8A21_01430), scpA (P8A21_01435); methylmalonyl-CoA mutase, N-terminal domain: P8A21_24815.

Reaction sequence 2 (genes listed for only part of it):
1. Acetyl-CoA + Oxaloacetate <=> Citrate. Citrate + CoA <=> Acetyl-CoA + H2O + Oxaloacetate (R00351, EC 2.3.3.1). Catalysed by citrate synthase: P8A21_13155, P8A21_22740, P8A21_30040, P8A21_30045.
2. Citrate <=> cis-Aconitate. Citrate <=> cis-Aconitate + H2O (R01325, EC 4.2.1.3). Catalysed by aconitate hydratase A / 2-methylisocitrate dehydratase: acnA (P8A21_31100).
3. cis-Aconitate <=> Isocitrate. Isocitrate <=> cis-Aconitate + H2O (R01900, EC 4.2.1.3). Catalysed by aconitate hydratase A / 2-methylisocitrate dehydratase: acnA.
4. Isocitrate => Glyoxylate. Reaction R00479. No gene is listed for this step.
5. Acetyl-CoA + Glyoxylate <=> (S)-Malate. (S)-Malate + CoA <=> Acetyl-CoA + H2O + Glyoxylate (R00472, EC 2.3.3.9). Catalysed by malate synthase: aceB (P8A21_32550).
6. (S)-Malate <=> Oxaloacetate. (S)-Malate + NAD+ <=> Oxaloacetate + NADH + H+ (R00342, EC 1.1.1.37). Catalysed by malate dehydrogenase: P8A21_24655.

Further reactions:
Acetyl-CoA => Acetoacetyl-CoA. 2 Acetyl-CoA <=> CoA + Acetoacetyl-CoA (R00238, EC 2.3.1.9). Catalysed by acetyl-CoA C-acetyltransferase: P8A21_01065, P8A21_15125, P8A21_16855, P8A21_27620, P8A21_31765, P8A21_35170.
Acetoacetyl-CoA => (R)-3-Hydroxybutanoyl-CoA. (R)-3-Hydroxybutanoyl-CoA + NADP+ <=> Acetoacetyl-CoA + NADPH + H+ (R01977, EC 1.1.1.36). Catalysed by acetoacetyl-CoA reductase: P8A21_17140.
(2S)-Ethylmalonyl-CoA <=> (2R)-Ethylmalonyl-CoA (R09979, EC 5.1.99.1). Catalysed by methylmalonyl-CoA/ethylmalonyl-CoA epimerase: mce.
(2R)-Ethylmalonyl-CoA <=> (2S)-Methylsuccinyl-CoA (R09292, EC 5.4.99.63). Catalysed by ethylmalonyl-CoA mutase: P8A21_33895.
2-Phosphoglycolate => Glycolate. 2-Phosphoglycolate + H2O <=> Glycolate + Orthophosphate (R01334, EC 3.1.3.18). Catalysed by phosphoglycolate phosphatase: P8A21_22300.
Glycolate + Oxygen <=> Glyoxylate + Hydrogen peroxide (R00475, EC 1.1.3.15). Catalysed by glycolate dehydrogenase FAD-linked subunit: P8A21_14285, P8A21_38280.
Hydrogen peroxide => Oxygen. 2 Hydrogen peroxide <=> Oxygen + 2 H2O (R00009, EC 1.11.1.6). Catalysed by catalase: P8A21_25815, P8A21_26745, P8A21_32370.
Glycine => L-Serine. 5,10-Methylenetetrahydrofolate + Glycine + H2O <=> Tetrahydrofolate + L-Serine (R00945, EC 2.1.2.1). Catalysed by glycine hydroxymethyltransferase: glyA (P8A21_02835), glyA (P8A21_27375), glyA (P8A21_27450), glyA (P8A21_28100).
Glycine => Ammonia. Glycine + Tetrahydrofolate + NAD+ <=> 5,10-Methylenetetrahydrofolate + Ammonia + CO2 + NADH + H+ (R01221, EC 1.4.1.27). Catalysed by glycine cleavage system P protein (glycine dehydrogenase): gcvP (P8A21_05740); dihydrolipoyl dehydrogenase: lpdA (P8A21_10450); glycine cleavage system T protein (aminomethyltransferase): gcvT (P8A21_28110); glycine cleavage system H protein: gcvH (P8A21_28105).
L-Glutamate => L-threo-3-Methylaspartate. L-threo-3-Methylaspartate <=> L-Glutamate (R00262, EC 5.4.99.1). Catalysed by methylaspartate mutase sigma subunit: P8A21_27940, P8A21_36770; methylaspartate mutase epsilon subunit: P8A21_27945, P8A21_36775.
Glyoxylate => 2-Hydroxy-3-oxopropanoate. 2 Glyoxylate <=> 2-Hydroxy-3-oxopropanoate + CO2 (R00013, EC 4.1.1.47). Catalysed by tartronate-semialdehyde synthase: gcl (P8A21_32315).
Formate <=> CO2. Formate + NAD+ <=> H+ + CO2 + NADH (R00519, EC 1.17.1.9). Catalysed by formate dehydrogenase subunit gamma: P8A21_07655.
2-Oxoglutarate + Glyoxylate => 2-Hydroxy-3-oxoadipate. 2-Hydroxy-3-oxoadipate + CO2 <=> 2-Oxoglutarate + Glyoxylate (R00474, EC 2.2.1.5). Catalysed by multifunctional 2-oxoglutarate metabolism enzyme: P8A21_27190.
Glycolate => Glyoxylate. Glycolate + Acceptor <=> Glyoxylate + Reduced acceptor (R00476, EC 1.1.99.14). Catalysed by glycolate dehydrogenase FAD-linked subunit: P8A21_14285, P8A21_38280.
L-Glutamate => L-Glutamine. ATP + L-Glutamate + Ammonia <=> ADP + Orthophosphate + L-Glutamine (R00253, EC 6.3.1.2). Catalysed by glutamine synthetase: P8A21_04180, P8A21_07130, glnA (P8A21_10525), glnII (P8A21_10580), glnA (P8A21_10770).
Hydroxypyruvate <=> 2-Hydroxy-3-oxopropanoate (R01394, EC 5.3.1.22). Catalysed by hydroxypyruvate isomerase: P8A21_32380.
D-Glycerate <=> 2-Hydroxy-3-oxopropanoate. D-Glycerate + NAD+ <=> 2-Hydroxy-3-oxopropanoate + NADH + H+ (R01745, EC 1.1.1.60). Catalysed by 2-hydroxy-3-oxopropionate reductase: P8A21_32375.
D-Glycerate <=> 2-Hydroxy-3-oxopropanoate. D-Glycerate + NADP+ <=> 2-Hydroxy-3-oxopropanoate + NADPH + H+ (R01747, EC 1.1.1.60). Catalysed by 2-hydroxy-3-oxopropionate reductase: P8A21_32375.
D-Glycerate => 2-Phospho-D-glycerate. D-Glycerate + ATP <=> 2-Phospho-D-glycerate + ADP (R08572, EC 2.7.1.165). Catalysed by glycerate 2-kinase: P8A21_33825.
Acetate => Acetyl-CoA. ATP + Acetate + CoA <=> AMP + Diphosphate + Acetyl-CoA (R00235, EC 6.2.1.1). Catalysed by acetyl-CoA synthetase: acs (P8A21_18045), P8A21_32290.
4-Hydroxy-2-oxoglutarate <=> Pyruvate + Glyoxylate (R00470, EC 4.1.3.42). Catalysed by 2-dehydro-3-deoxyphosphogluconate aldolase / (4S)-4-hydroxy-2-oxoglutarate aldolase: P8A21_00305, eda (P8A21_11155).
N-Formylderivatives => Formate. 10-Formyltetrahydrofolate + H2O <=> Formate + Tetrahydrofolate (R00944, EC 3.5.1.10). Catalysed by formyltetrahydrofolate deformylase: purU (P8A21_22825).

Name of this pathway: Glyoxylate and dicarboxylate metabolism - Streptomyces poriferorum
KEGG pathway spof00630
Class: Metabolism > Carbohydrate metabolism

Modules complete in this genome:
Propanoyl-CoA metabolism, propanoyl-CoA => succinyl-CoA (M00741)
Glycine cleavage system (M00621)
